CDP-diacylglycerol biosynthesis II

Organism: Musa balbisiana
Source: MbalbisianaCyc enzyme list, placed on PMN pathways by enzyme name (computationally predicted pathway/genome database)

Identifier: PWY0-1319
Pathway class: CDP-diacylglycerol Biosynthesis
Part of: phosphatidylglycerol biosynthesis I (plastidic)
Linked pathways: glycerone phosphate -> glycolysis I (from glucose 6-phosphate); a CDP-diacylglycerol -> cardiolipin biosynthesis I -> phosphatidylserine and phosphatidylethanolamine biosynthesis I
Evidence in the reference record: experimental

Summary (from the reference record of this pathway):
This pathway occurs in the plastid. It supplies CDP-diacylglycerol for phosphatidylglycerol biosynthesis. Plastid envelop and thylakoid membranes are predominated by glycolipids. Phosphatidylglycerol is the the only phospholipid found in chloroplast thylakoids, and is critical for the structural and functional integrity of the thylakoid membranes. Note that this pathway is different from CDP-diacylglycerol biosynthesis I. For the two acyl transfer reactions, the acyl donors are acyl-ACP, not acyl-CoA. In this pathway, phosphatidylglycerol is assembled de novo from the newly synthesized fatty acids (acyl-ACPs) within the plastid. It is also referred as the prokaryotic pathway. In Arabidopsis, this pathway accounts for about 85% of phosphatidylglycerol in the plastid.

Reaction steps:
1. glycerone phosphate + NAD(P)H + H+ => sn-glycerol 3-phosphate + NAD(P)+ (EC 1.1.1.94; GLYC3PDEHYDROGBIOSYN-RXN)
   no enzyme is linked to this step in the database
2. an acyl-[acyl-carrier protein] + sn-glycerol 3-phosphate => a 2-lysophosphatidate + a soluble [acyl-carrier protein] (EC 2.3.1.15; RXN-10462)
   enzyme: acyl-acp:sn-glycerol-3-phosphate 1-O-acyltransferase, encoded by ITC1587_BCHR5_G13977, ITC1587_BCHR5_G13978, ITC1587_BCHR2_G03976, ITC1587_BCHR2_G04539, ITC1587_BCHR10_G30136, ITC1587_BCHR10_G30871, ITC1587_BCHR10_G31227, ITC1587_BCHR3_G07695, ITC1587_BCHRUN_RANDOM_G35835, ITC1587_BCHR3_G06947, ITC1587_BCHR3_G07066, ITC1587_BCHR3_G07602, ITC1587_BCHR11_G33470, ITC1587_BCHR6_G18277, ITC1587_BCHR11_G33898, ITC1587_BCHR8_G21982, ITC1587_BCHR7_G19054, ITC1587_BCHR4_G11151, ITC1587_BCHR5_G11970, ITC1587_BCHR5_G11971, ITC1587_BCHR8_G24412, ITC1587_BCHR5_G12995
3. a 2-lysophosphatidate + an acyl-[acyl-carrier protein] => a phosphatidate + a soluble [acyl-carrier protein] (EC 2.3.1.51; 1-ACYLGLYCEROL-3-P-ACYLTRANSFER-RXN)
   no enzyme is linked to this step in the database
4. CTP + a phosphatidate + H+ => a CDP-diacylglycerol + diphosphate (EC 2.7.7.41; CDPDIGLYSYN-RXN)
   enzyme: CTP:phosphatidate cytidyltransferase, encoded by ITC1587_BCHR10_G29729, ITC1587_BCHR9_G27839, ITC1587_BCHRUN_RANDOM_G38239, ITC1587_BCHR1_G00554, ITC1587_BCHR1_G00556, ITC1587_BCHR1_G01464, ITC1587_BCHR1_G01940, ITC1587_BCHR1_G01941

Genes (30): ITC1587_BCHR5_G13977, ITC1587_BCHR5_G13978, ITC1587_BCHR2_G03976, ITC1587_BCHR2_G04539, ITC1587_BCHR10_G30136, ITC1587_BCHR10_G30871, ITC1587_BCHR10_G31227, ITC1587_BCHR3_G07695, ITC1587_BCHRUN_RANDOM_G35835, ITC1587_BCHR3_G06947, ITC1587_BCHR3_G07066, ITC1587_BCHR3_G07602, ITC1587_BCHR11_G33470, ITC1587_BCHR6_G18277, ITC1587_BCHR11_G33898, ITC1587_BCHR8_G21982, ITC1587_BCHR7_G19054, ITC1587_BCHR4_G11151, ITC1587_BCHR5_G11970, ITC1587_BCHR5_G11971, ITC1587_BCHR8_G24412, ITC1587_BCHR5_G12995, ITC1587_BCHR10_G29729, ITC1587_BCHR9_G27839, ITC1587_BCHRUN_RANDOM_G38239, ITC1587_BCHR1_G00554, ITC1587_BCHR1_G00556, ITC1587_BCHR1_G01464, ITC1587_BCHR1_G01940, ITC1587_BCHR1_G01941
